Organism: Fragaria vesca
Source: MapMan bin assignment (PLAZA 5.0)

Genes assigned to this bin (1):
- FvH4_5g19330

MapMan bin: RNA processing > RNA 3'-end processing > mRNA polyadenylation > Cleavage and Polyadenylation Specificity Factor (CPSF) complex > ubiquitin ligase component PQT3/MPE1
Identifier: 16.3.1.2.8
Parent bin: RNA processing > RNA 3'-end processing > mRNA polyadenylation > Cleavage and Polyadenylation Specificity Factor (CPSF) complex
